Protein modification > phosphorylation > TKL protein kinase superfamily > LRR-XIII protein kinase families > protein kinase (LRR-XIIIb)
Anthoceros agrestis, MapMan bin assignment (PLAZA 5.0)

Identifier: 18.4.1.13.2
Parent bin: Protein modification > phosphorylation > TKL protein kinase superfamily > LRR-XIII protein kinase families

Genes assigned to this bin (1):
- AagrBONN_evm.TU.Sc2ySwM_117.967
